CDP-diacylglycerol biosynthesis in Acetobacter ascendens

Class: Phospholipid metabolism. Proteins placed by automatic annotation (unreviewed entries).

Sub-pathway: CDP-diacylglycerol from sn-glycerol 3-phosphate
Step 3 of 3: phosphatidate cytidylyltransferase (EC 2.7.7.41). Genes: A4S02_01280 (A0A1D8QTF0)
  a 1,2-diacyl-sn-glycero-3-phosphate + CTP + H(+) = a CDP-1,2-diacyl-sn-glycerol + diphosphate [RHEA:16229]
